Protein ubiquitination in Tripterygium wilfordii

Class: Protein modification. Proteins placed by automatic annotation (unreviewed entries).

Member: peptidylprolyl isomerase (EC 5.2.1.8). Genes: HS088_TW14G00364 (A0A7J7CQE8), HS088_TW01G00747 (A0A7J7E2Q7)
  [protein]-peptidylproline (omega=180) = [protein]-peptidylproline (omega=0) [RHEA:16237]
Other members. Genes: HS088_TW23G00228 (A0A7J7BV06), HS088_TW23G00403 (A0A7J7BVU6), HS088_TW23G01066 (A0A7J7BWR9), HS088_TW22G00171 (A0A7J7BX90), HS088_TW22G00240 (A0A7J7BXG6), HS088_TW22G00271 (A0A7J7BXJ6), HS088_TW22G00402 (A0A7J7BXT1), HS088_TW22G00433 (A0A7J7BY11), HS088_TW22G00949 (A0A7J7BZC3), HS088_TW22G01095 (A0A7J7BZX3), HS088_TW22G01125 (A0A7J7BZZ8), HS088_TW22G01080 (A0A7J7C0K0), HS088_TW22G01349 (A0A7J7C0K9), HS088_TW22G01344 (A0A7J7C0M7), HS088_TW22G01395 (A0A7J7C0S6), HS088_TW22G01409 (A0A7J7C0S9), HS088_TW21G00041 (A0A7J7C1A7), HS088_TW22G01414 (A0A7J7C1H9), HS088_TW21G00202 (A0A7J7C1M3), HS088_TW21G00417 (A0A7J7C2C1), HS088_TW21G00616 (A0A7J7C2T7), HS088_TW21G00667 (A0A7J7C2Y9), HS088_TW21G01065 (A0A7J7C462), HS088_TW21G00775 (A0A7J7C4D0), HS088_TW21G00826 (A0A7J7C4H9), HS088_TW21G01350 (A0A7J7C4Y6), HS088_TW21G01495 (A0A7J7C591), HS088_TW21G01479 (A0A7J7C5U6), HS088_TW21G01688 (A0A7J7C5X8), HS088_TW21G01751 (A0A7J7C616), HS088_TW21G01769 (A0A7J7C670), HS088_TW20G00077 (A0A7J7C6D0), HS088_TW21G01752 (A0A7J7C6K7), HS088_TW20G00178 (A0A7J7C6M1), HS088_TW20G00019 (A0A7J7C6S3), HS088_TW20G00020 (A0A7J7C7C0), HS088_TW20G00387 (A0A7J7C856), HS088_TW20G00699 (A0A7J7C9A5), HS088_TW19G00860 (A0A7J7CAQ2), HS088_TW19G00650 (A0A7J7CB08), HS088_TW18G00149 (A0A7J7CBC2), HS088_TW18G00125 (A0A7J7CBD0), HS088_TW18G00424 (A0A7J7CC90), HS088_TW18G00528 (A0A7J7CCI9), HS088_TW18G00527 (A0A7J7CCL6), HS088_TW18G00810 (A0A7J7CD86), HS088_TW18G00764 (A0A7J7CDR7), HS088_TW18G00954 (A0A7J7CDT0), HS088_TW18G00776 (A0A7J7CDY2), HS088_TW17G00100 (A0A7J7CEQ2), HS088_TW18G01120 (A0A7J7CER3), HS088_TW17G00190 (A0A7J7CEZ4), HS088_TW17G00220 (A0A7J7CF25), HS088_TW17G00345 (A0A7J7CFF8), HS088_TW17G00436 (A0A7J7CFJ1), HS088_TW17G00428 (A0A7J7CFZ2), HS088_TW17G00597 (A0A7J7CG88), HS088_TW17G00736 (A0A7J7CGM6), HS088_TW17G00886 (A0A7J7CH21), HS088_TW17G00902 (A0A7J7CH29), HS088_TW17G01010 (A0A7J7CHG3), HS088_TW17G01056 (A0A7J7CHI5), HS088_TW16G00083 (A0A7J7CHV1), HS088_TW16G00171 (A0A7J7CI66), HS088_TW16G00269 (A0A7J7CIE3), HS088_TW16G00490 (A0A7J7CJ11), HS088_TW16G00678 (A0A7J7CJJ2), HS088_TW16G00800 (A0A7J7CK17), HS088_TW15G00080 (A0A7J7CKM2), HS088_TW15G00226 (A0A7J7CL07), HS088_TW15G00240 (A0A7J7CL22), HS088_TW15G00427 (A0A7J7CLI9), HS088_TW15G00537 (A0A7J7CLX6), HS088_TW15G00611 (A0A7J7CM70), HS088_TW15G00787 (A0A7J7CMH4), HS088_TW15G00784 (A0A7J7CMH7), HS088_TW15G00923 (A0A7J7CN11), HS088_TW15G01078 (A0A7J7CNC0), HS088_TW15G01246 (A0A7J7CNR6), HS088_TW14G00055 (A0A7J7CPB1), HS088_TW14G00054 (A0A7J7CPD0), HS088_TW14G00221 (A0A7J7CPS9), HS088_TW14G00205 (A0A7J7CPT3), HS088_TW14G00228 (A0A7J7CPV4), HS088_TW14G00400 (A0A7J7CQ81), HS088_TW14G00334 (A0A7J7CQB6), HS088_TW14G00354 (A0A7J7CQD9), HS088_TW14G00511 (A0A7J7CQX8), HS088_TW14G00699 (A0A7J7CR15), HS088_TW14G00695 (A0A7J7CR63), HS088_TW14G00864 (A0A7J7CRN3), HS088_TW13G00037 (A0A7J7CT64), HS088_TW13G00236 (A0A7J7CTD3), HS088_TW13G00230 (A0A7J7CTF2), HS088_TW13G00282 (A0A7J7CTG8), HS088_TW13G00263 (A0A7J7CTH0), HS088_TW13G00283 (A0A7J7CTI4), HS088_TW13G00433 (A0A7J7CU78), HS088_TW13G00661 (A0A7J7CUM3), HS088_TW13G00793 (A0A7J7CUV1), HS088_TW13G00798 (A0A7J7CUX7), HS088_TW13G01075 (A0A7J7CVQ3), HS088_TW13G01048 (A0A7J7CVR0), HS088_TW13G01171 (A0A7J7CVW4), HS088_TW13G01136 (A0A7J7CVW9), HS088_TW13G01306 (A0A7J7CWD6), HS088_TW13G01242 (A0A7J7CWF6), HS088_TW13G01254 (A0A7J7CWU1), HS088_TW13G01405 (A0A7J7CX90), HS088_TW13G01446 (A0A7J7CXD2), HS088_TW13G01530 (A0A7J7CXF9), HS088_TW12G00146 (A0A7J7CY06), HS088_TW12G00530 (A0A7J7CYY6), HS088_TW12G00497 (A0A7J7CYY7), HS088_TW12G00620 (A0A7J7CZ68), HS088_TW12G00617 (A0A7J7CZ79), HS088_TW12G00691 (A0A7J7CZD8), HS088_TW12G00644 (A0A7J7CZI1), HS088_TW12G00850 (A0A7J7CZX6), HS088_TW12G00611 (A0A7J7D018), HS088_TW12G00970 (A0A7J7D0C3), HS088_TW11G00138 (A0A7J7D164), HS088_TW12G01057 (A0A7J7D194), HS088_TW11G00677 (A0A7J7D2P1), HS088_TW11G00809 (A0A7J7D324), HS088_TW11G00819 (A0A7J7D337), HS088_TW11G00947 (A0A7J7D3D8), HS088_TW11G01047 (A0A7J7D3N1), HS088_TW11G00968 (A0A7J7D3P8), HS088_TW10G00096 (A0A7J7D450), HS088_TW10G00147 (A0A7J7D484), HS088_TW10G00217 (A0A7J7D4H2), HS088_TW10G00298 (A0A7J7D4N5), HS088_TW10G00297 (A0A7J7D4Q3), HS088_TW10G00458 (A0A7J7D579), HS088_TW10G00568 (A0A7J7D5D2), HS088_TW10G00657 (A0A7J7D5R4), HS088_TW10G00712 (A0A7J7D5Y0), HS088_TW10G00504 (A0A7J7D617), HS088_TW09G00260 (A0A7J7D785), HS088_TW09G00254 (A0A7J7D7D1), HS088_TW09G00493 (A0A7J7D7U7), HS088_TW09G00606 (A0A7J7D859), HS088_TW09G00593 (A0A7J7D887), HS088_TW09G00833 (A0A7J7D8W2), HS088_TW09G00832 (A0A7J7D8W5), HS088_TW09G00886 (A0A7J7D8X6), HS088_TW09G00831 (A0A7J7D8Y2), HS088_TW09G00976 (A0A7J7D9E9), HS088_TW09G01192 (A0A7J7D9U4), HS088_TW09G01433 (A0A7J7DAG3), HS088_TW08G00033 (A0A7J7DAW4), HS088_TW09G01487 (A0A7J7DAY8), HS088_TW08G00375 (A0A7J7DBR5), HS088_TW08G00535 (A0A7J7DC77), HS088_TW08G00527 (A0A7J7DCF1), HS088_TW08G00404 (A0A7J7DCM1), HS088_TW08G00739 (A0A7J7DCT3), HS088_TW08G00833 (A0A7J7DCY5), HS088_TW08G00881 (A0A7J7DD93), HS088_TW07G00005 (A0A7J7DDR0), HS088_TW07G00235 (A0A7J7DEG8), HS088_TW07G00503 (A0A7J7DF14), HS088_TW07G00502 (A0A7J7DF39), HS088_TW07G00736 (A0A7J7DFH9), HS088_TW07G00733 (A0A7J7DFP3), HS088_TW07G00789 (A0A7J7DFR5), HS088_TW07G00915 (A0A7J7DG67), HS088_TW07G00936 (A0A7J7DG89), HS088_TW07G00737 (A0A7J7DGH2), HS088_TW07G01239 (A0A7J7DH08), HS088_TW07G01234 (A0A7J7DH23), HS088_TW07G01211 (A0A7J7DH75), HS088_TW07G01300 (A0A7J7DHD2), HS088_TW06G00014 (A0A7J7DHL5), HS088_TW07G01402 (A0A7J7DHN2), HS088_TW06G00120 (A0A7J7DHW4), HS088_TW06G00194 (A0A7J7DIB0), HS088_TW06G00496 (A0A7J7DIY0), HS088_TW06G00444 (A0A7J7DJ69), HS088_TW06G00638 (A0A7J7DJH2), HS088_TW06G00727 (A0A7J7DKF6), HS088_TW06G01267 (A0A7J7DL96), HS088_TW06G01372 (A0A7J7DLH6), HS088_TW06G01414 (A0A7J7DLR1), HS088_TW05G00074 (A0A7J7DM39), HS088_TW05G00276 (A0A7J7DMJ6), HS088_TW05G00396 (A0A7J7DN12), HS088_TW05G00456 (A0A7J7DN71), HS088_TW05G00453 (A0A7J7DNQ2), HS088_TW04G00070 (A0A7J7DP22), HS088_TW04G00228 (A0A7J7DQA1), HS088_TW04G00525 (A0A7J7DQD3), HS088_TW04G00608 (A0A7J7DQK5), HS088_TW04G00400 (A0A7J7DQR7), HS088_TW04G00762 (A0A7J7DQY0), HS088_TW04G00782 (A0A7J7DR05), HS088_TW04G00770 (A0A7J7DR09), HS088_TW04G00780 (A0A7J7DR18), HS088_TW04G00781 (A0A7J7DR73), HS088_TW04G00752 (A0A7J7DR82), HS088_TW04G00929 (A0A7J7DRG7), HS088_TW04G00914 (A0A7J7DRN1), HS088_TW04G01337 (A0A7J7DSM7), HS088_TW03G00194 (A0A7J7DU14), HS088_TW03G00059 (A0A7J7DUA1), HS088_TW03G00228 (A0A7J7DUD0), HS088_TW03G00129 (A0A7J7DUF7), HS088_TW03G00437 (A0A7J7DUR8), HS088_TW03G00723 (A0A7J7DVP5), HS088_TW03G00929 (A0A7J7DW39), HS088_TW03G00959 (A0A7J7DW68), HS088_TW03G00928 (A0A7J7DWC4), HS088_TW03G00990 (A0A7J7DWH9), HS088_TW03G01087 (A0A7J7DWI4), HS088_TW03G01056 (A0A7J7DWM1), HS088_TW03G00993 (A0A7J7DWW1), HS088_TW03G01281 (A0A7J7DXC6), HS088_TW03G01289 (A0A7J7DXF0), HS088_TW03G01291 (A0A7J7DXG6), HS088_TW02G00137 (A0A7J7DXT5), HS088_TW02G00268 (A0A7J7DY54), HS088_TW02G00466 (A0A7J7DYI0), HS088_TW02G00476 (A0A7J7DYI8), HS088_TW02G00482 (A0A7J7DYM2), HS088_TW02G00537 (A0A7J7DYZ1), HS088_TW02G00329 (A0A7J7DZ04), HS088_TW02G00828 (A0A7J7DZI5), HS088_TW02G00830 (A0A7J7DZI7), HS088_TW02G00701 (A0A7J7DZR0), HS088_TW02G00873 (A0A7J7E087), HS088_TW01G00328 (A0A7J7E1K4), HS088_TW01G00608 (A0A7J7E202), HS088_TW01G00542 (A0A7J7E216), HS088_TW01G00758 (A0A7J7E2H2), HS088_TW01G00723 (A0A7J7E2I5), HS088_TW01G00775 (A0A7J7E2P1), HS088_TW01G00751 (A0A7J7E2S7), HS088_TW01G00862 (A0A7J7E3B8), HS088_TW01G00764 (A0A7J7E3H8)
